# Thiamine metabolism - Alistipes ihumii
KEGG pathway aiu00730
Organism: Alistipes ihumii (Prokaryotes > Bacteria > Bacteroidota > Alistipes)
Genes are placed on KEGG's reference pathway by orthology. The organism may not use every step.
Class: Metabolism > Metabolism of cofactors and vitamins

Thiamine biosynthesis, prokaryotes, AIR (+ DXP/tyrosine) => TMP/TPP (module M00127, partly present)
1. Sulfur-carrier protein => Adenylyl-[sulfur-carrier protein]. Reaction R07459. No gene is listed for this step.
2. Adenylyl-[sulfur-carrier protein] => Thiocarboxy-[sulfur-carrier protein]. Reaction R07461. No gene is listed for this step.
3. New starting compound: L-Tyrosine => Iminoglycine. L-Tyrosine + S-Adenosyl-L-methionine + Reduced acceptor <=> Iminoglycine + 4-Cresol + 5'-Deoxyadenosine + L-Methionine + Acceptor (R10246, EC 4.1.99.19). Catalysed by 2-iminoacetate synthase: thiH (NQ491_04755).
4. 1-Deoxy-D-xylulose 5-phosphate + Iminoglycine + Thiocarboxy-[sulfur-carrier protein] => 2-[(2R,5Z)-2-Carboxy-4-methylthiazol-5(2H)-ylidene]ethyl phosphate. 1-Deoxy-D-xylulose 5-phosphate + Iminoglycine + Thiocarboxy-[sulfur-carrier protein] <=> 2-[(2R,5Z)-2-Carboxy-4-methylthiazol-5(2H)-ylidene]ethyl phosphate + Sulfur-carrier protein + 2 H2O (R10247, EC 2.8.1.10). Catalysed by thiazole synthase: NQ491_04760.
5. 2-[(2R,5Z)-2-Carboxy-4-methylthiazol-5(2H)-ylidene]ethyl phosphate => 2-(2-Carboxy-4-methylthiazol-5-yl)ethyl phosphate. Reaction R09977. No gene is listed for this step.
6. New starting compound: Aminoimidazole ribotide => 4-Amino-2-methyl-5-(phosphooxymethyl)pyrimidine. Aminoimidazole ribotide + S-Adenosyl-L-methionine <=> 4-Amino-2-methyl-5-(phosphooxymethyl)pyrimidine + 5'-Deoxyadenosine + L-Methionine + Formate + CO (R03472, EC 4.1.99.17). Catalysed by phosphomethylpyrimidine synthase: thiC (NQ491_06840).
7. 4-Amino-2-methyl-5-(phosphooxymethyl)pyrimidine => 4-Amino-5-hydroxymethyl-2-methylpyrimidine diphosphate. ATP + 4-Amino-2-methyl-5-(phosphooxymethyl)pyrimidine <=> ADP + 4-Amino-5-hydroxymethyl-2-methylpyrimidine diphosphate (R04509, EC 2.7.4.7). Catalysed by hydroxymethylpyrimidine/phosphomethylpyrimidine kinase: thiD (NQ491_01520).
8. 4-Amino-5-hydroxymethyl-2-methylpyrimidine diphosphate + 2-(2-Carboxy-4-methylthiazol-5-yl)ethyl phosphate => Thiamin monophosphate. Reaction R10712. No gene is listed for this step.
9. Thiamin monophosphate => Thiamin diphosphate. ATP + Thiamin monophosphate <=> ADP + Thiamin diphosphate (R00617, EC 2.7.4.16). Catalysed by thiamine-monophosphate kinase: thiL (NQ491_01525), thiL (NQ491_02940).

Further reactions
- Thiamin monophosphate => Thiamine. Thiamin monophosphate + H2O <=> Thiamine + Orthophosphate (R02135, EC 3.1.3.1, 3.1.3.100). Catalysed by alkaline phosphatase: NQ491_10825; ribosome biogenesis GTPase / thiamine phosphate phosphatase: rsgA (NQ491_04920).
- 4-Amino-5-hydroxymethyl-2-methylpyrimidine => 4-Amino-2-methyl-5-(phosphooxymethyl)pyrimidine. ATP + 4-Amino-5-hydroxymethyl-2-methylpyrimidine <=> ADP + 4-Amino-2-methyl-5-(phosphooxymethyl)pyrimidine (R03471, EC 2.7.1.49). Catalysed by hydroxymethylpyrimidine/phosphomethylpyrimidine kinase: thiD.
- Thiamin diphosphate => Thiamin monophosphate. Thiamin diphosphate + H2O <=> Thiamin monophosphate + Orthophosphate (R00615, EC 3.6.1.-). Catalysed by ribosome biogenesis GTPase / thiamine phosphate phosphatase: rsgA.
- Thiamin diphosphate => Thiamin triphosphate. Thiamin diphosphate + ADP <=> Thiamin triphosphate + AMP (R11319, EC 2.7.4.3). Catalysed by adenylate kinase: NQ491_02935.
- D-Glyceraldehyde 3-phosphate + Pyruvate => 1-Deoxy-D-xylulose 5-phosphate. Pyruvate + D-Glyceraldehyde 3-phosphate <=> 1-Deoxy-D-xylulose 5-phosphate + CO2 (R05636, EC 2.2.1.7). Catalysed by 1-deoxy-D-xylulose-5-phosphate synthase: dxs (NQ491_07995).
